Pathway: One carbon pool by folate - Sporosarcina trichiuri
KEGG pathway strb00670
Organism: Sporosarcina trichiuri (Prokaryotes > Bacteria > Bacilli > Sporosarcina)
Derived from the reference map by orthology, which does not show that the pathway is active here.
Only part of this genome's gene assignments is listed here.
Class: Metabolism > Metabolism of cofactors and vitamins

C1-unit interconversion, prokaryotes (module M00140, partly present)
1. Tetrahydrofolate <=> 5,10-Methylenetetrahydrofolate. 5,10-Methylenetetrahydrofolate + Glycine + H2O <=> Tetrahydrofolate + L-Serine (R00945, EC 2.1.2.1). Catalysed by glycine hydroxymethyltransferase: glyA (QWT68_10505).
2. 5,10-Methylenetetrahydrofolate <=> 5,10-Methenyltetrahydrofolate. 5,10-Methylenetetrahydrofolate + NADP+ <=> 5,10-Methenyltetrahydrofolate + NADPH (R01220, EC 1.5.1.5). Catalysed by methylenetetrahydrofolate dehydrogenase (NADP+) / methenyltetrahydrofolate cyclohydrolase: folD (QWT68_05475).
3. 5,10-Methenyltetrahydrofolate <=> 10-Formyltetrahydrofolate. 5,10-Methenyltetrahydrofolate + H2O <=> 10-Formyltetrahydrofolate + H+ (R01655, EC 3.5.4.9). Catalysed by methylenetetrahydrofolate dehydrogenase (NADP+) / methenyltetrahydrofolate cyclohydrolase: folD.
4. 10-Formyltetrahydrofolate <=> Tetrahydrofolate. Reaction R00943.

Further reactions
- L-Methionine => S-Adenosyl-L-methionine. Orthophosphate + Diphosphate + S-Adenosyl-L-methionine <=> ATP + L-Methionine + H2O (R00177, EC 2.5.1.6). Catalysed by S-adenosylmethionine synthetase: metK (QWT68_02285), metK (QWT68_15115).
- 5-Methyltetrahydrofolate <=> Tetrahydrofolate. 5-Methyltetrahydrofolate + L-Homocysteine <=> Tetrahydrofolate + L-Methionine (R00946, EC 2.1.1.13). Catalysed by 5-methyltetrahydrofolate--homocysteine methyltransferase: metH (QWT68_13105).
- Tetrahydrofolate <=> 5,10-Methylenetetrahydrofolate. [Protein]-S8-aminomethyldihydrolipoyllysine + Tetrahydrofolate <=> Dihydrolipoylprotein + 5,10-Methylenetetrahydrofolate + Ammonia (R04125, EC 2.1.2.10). Catalysed by glycine cleavage system T protein (aminomethyltransferase): gcvT (QWT68_05575).
- 5,10-Methylenetetrahydrofolate <=> Tetrahydrofolate. 5,10-Methylenetetrahydrofolate + dUMP + NADPH + H+ <=> Tetrahydrofolate + dTMP + NADP+ (R06613, EC 2.1.1.148). Catalysed by thymidylate synthase (FAD): thyX (QWT68_00060), thyX (QWT68_15540).
- 5,10-Methenyltetrahydrofolate => Folinic acid. Folinic acid <=> 5,10-Methenyltetrahydrofolate + H2O (R02300, EC 2.1.2.10). Catalysed by glycine cleavage system T protein (aminomethyltransferase): gcvT.

Other genes on the map
- gcvPA (QWT68_05570): glycine cleavage system P protein (glycine dehydrogenase) subunit 1 [K00282; EC 1.4.4.2]
- lpdA (QWT68_05390): dihydrolipoyl dehydrogenase [K00382; EC 1.8.1.4]
- lpdA (QWT68_07725): dihydrolipoyl dehydrogenase [K00382; EC 1.8.1.4]
- gcvH (QWT68_01800): glycine cleavage system H protein [K02437]
